Organism: Olea europaea
Source: MapMan bin assignment (PLAZA 5.0)

Genes assigned to this bin (7):
Oeu019424.1, Oeu045186.4, Oeu034204.1, Oeu019011.1, Oeu023090.1, Oeu022256.1, Oeu009725.1

MapMan bin: Chromatin organisation > nucleosome remodeling > SWI/SNF chromatin remodeling complexes > plant-specific components > component LUH
Identifier: 12.4.1.3.4
Parent bin: Chromatin organisation > nucleosome remodeling > SWI/SNF chromatin remodeling complexes > plant-specific components
